Organism: Meridianimarinicoccus aquatilis. Proteins placed by automatic annotation (unreviewed entries).

Sub-pathway: L-cysteine from L-serine
Step 1 of 2: serine O-acetyltransferase (EC 2.3.1.30). Genes: cysE (E2L05_09580, A0A4R6B0L3)
  L-serine + acetyl-CoA = O-acetyl-L-serine + CoA [RHEA:24560]

Pathway: L-cysteine biosynthesis (amino-acid biosynthesis) in Meridianimarinicoccus aquatilis.
